L-leucine biosynthesis in Saezia sanguinis

Class: Amino-acid biosynthesis. Proteins placed by automatic annotation (unreviewed entries).

Sub-pathway: L-leucine from 3-methyl-2-oxobutanoate
Step 1 of 4: 2-isopropylmalate synthase (EC 2.3.3.13). Genes: leuA (CUZ56_00120, A0A433SFX7)
  3-methyl-2-oxobutanoate + acetyl-CoA + H2O = (2S)-2-isopropylmalate + CoA + H(+) [RHEA:21524]
Step 2 of 4: 3-isopropylmalate dehydratase (EC 4.2.1.33). Genes: leuC1 (CUZ56_01430, A0A433SFG0), leuD1_2 (CUZ56_01431, A0A433SFR4), leuC (CUZ56_00819, A0A433SHT7), leuD1_1 (CUZ56_00816, A0A433SHX9)
  (2R,3S)-3-isopropylmalate = (2S)-2-isopropylmalate [RHEA:32287]
Step 3 of 4: 3-isopropylmalate dehydrogenase (EC 1.1.1.85). Genes: leuB (CUZ56_00815, A0A433SHU5)
  (2R,3S)-3-isopropylmalate + NAD(+) = 4-methyl-2-oxopentanoate + CO2 + NADH [RHEA:32271]
Step 4 of 4: branched-chain-amino-acid transaminase (EC 2.6.1.42). Genes: ilvE (CUZ56_02792, A0A433SAD2)
  L-leucine + 2-oxoglutarate = 4-methyl-2-oxopentanoate + L-glutamate [RHEA:18321]
  L-valine + 2-oxoglutarate = 3-methyl-2-oxobutanoate + L-glutamate [RHEA:24813]
  L-isoleucine + 2-oxoglutarate = (S)-3-methyl-2-oxopentanoate + L-glutamate [RHEA:24801]
